# O-Antigen nucleotide sugar biosynthesis - Enterococcus innesii
KEGG pathway eie00541
Organism: Enterococcus innesii (Prokaryotes > Bacteria > Bacilli > Enterococcus)
The steps and any description are KEGG's general ones. This genome's genes are matched to them by orthology.
Class: Metabolism > Glycan biosynthesis and metabolism

[UDP-ManNAcA biosynthesis, UDP-GlcNAc => UDP-ManNAcA (module M01014, complete in this genome)]
Step 1: UDP-N-acetyl-alpha-D-glucosamine <=> UDP-N-acetyl-D-mannosamine (R00420, EC 5.1.3.14). Catalysed by UDP-N-acetylglucosamine 2-epimerase (non-hydrolysing): wecB_1 (ENLAB_24190), wecB_2 (ENLAB_31370).
Step 2: UDP-N-acetyl-D-mannosamine => UDP-N-acetyl-D-mannosaminouronate. UDP-N-acetyl-D-mannosamine + 2 NAD+ + H2O <=> UDP-N-acetyl-D-mannosaminouronate + 2 NADH + 2 H+ (R03317, EC 1.1.1.336). Catalysed by UDP-N-acetyl-D-mannosaminuronic acid dehydrogenase: ugd (ENLAB_24110).

[Further reactions]
- dTDP-glucose => dTDP-4-oxo-6-deoxy-D-glucose. dTDP-glucose <=> dTDP-4-oxo-6-deoxy-D-glucose + H2O (R06513, EC 4.2.1.46). Catalysed by dTDP-glucose 4,6-dehydratase: rfbB (ENLAB_05780).
- D-Glucose 1-phosphate <=> UDP-glucose. UTP + D-Glucose 1-phosphate <=> Diphosphate + UDP-glucose (R00289, EC 2.7.7.9). Catalysed by UTP--glucose-1-phosphate uridylyltransferase: galU (ENLAB_04220).
- N-Acetyl-alpha-D-glucosamine 1-phosphate => UDP-N-acetyl-alpha-D-glucosamine. UTP + N-Acetyl-alpha-D-glucosamine 1-phosphate <=> Diphosphate + UDP-N-acetyl-alpha-D-glucosamine (R00416, EC 2.7.7.23). Catalysed by bifunctional UDP-N-acetylglucosamine pyrophosphorylase / glucosamine-1-phosphate N-acetyltransferase: glmU (ENLAB_17780).

[Modules complete in this genome]
- UDP-ManNAcA biosynthesis, UDP-GlcNAc => UDP-ManNAcA (M01014)
